Adenosylcobalamin biosynthesis in Methanoculleus bourgensis MS2

Class: Cofactor biosynthesis. Proteins placed by automatic annotation (unreviewed entries).

Sub-pathway: cob(II)yrinate a,c-diamide from sirohydrochlorin (anaerobic route)
Step 6 of 10: cobalt-precorrin-5B (C(1))-methyltransferase (EC 2.1.1.195). Genes: cbiD (BN140_1589, I7LK15)
  Co-precorrin-5B + S-adenosyl-L-methionine = Co-precorrin-6A + S-adenosyl-L-homocysteine [RHEA:26285]
Step 10 of 10: cobyrinate a,c-diamide synthase (glutamine-hydrolyzing) (EC 6.3.5.11); Ni-sirohydrochlorin a,c-diamide synthase (EC 6.3.5.12). Genes: cbiA (BN140_0717, I7KYC2), cbiA (BN140_2447, I7L1C8)
  cob(II)yrinate + 2 L-glutamine + 2 ATP + 2 H2O = cob(II)yrinate a,c diamide + 2 L-glutamate + 2 ADP + 2 phosphate + 2 H(+) [RHEA:26289]
  Ni-sirohydrochlorin + 2 L-glutamine + 2 ATP + 2 H2O = Ni-sirohydrochlorin a,c-diamide + 2 L-glutamate + 2 ADP + 2 phosphate + 2 H(+) [RHEA:52896]

Sub-pathway: adenosylcobalamin from cob(II)yrinate a,c-diamide
Step 7 of 7: adenosylcobinamide-GDP ribazoletransferase (EC 2.7.8.26). Genes: cobS (BN140_1068, I7KCF9)
  alpha-ribazole + adenosylcob(III)inamide-GDP = adenosylcob(III)alamin + GMP + H(+) [RHEA:16049]
  alpha-ribazole 5'-phosphate + adenosylcob(III)inamide-GDP = adenosylcob(III)alamin 5'-phosphate + GMP + H(+) [RHEA:23560]

Not placed at a step:
Other members. Genes: cbiE (BN140_1590, I7J9A1), cobD (BN140_0008, I7KAM5), cbiH (BN140_1588, I7KD59), cbiM (BN140_2448, I7KE10), cbiN (BN140_2449, I7LKW1), cobQ (BN140_0265, I7LLA2), cbiF (BN140_1586, I7LMT7), cbiC (BN140_3036, W6PQH6)
